Theileria orientalis Goon Nure
==============================

Carbohydrate-active enzymes of this genome, by CAZy family (locus or protein name [GenBank protein]).
Taxonomy ID: 68886
Lineage: cellular organisms; Eukaryota; Sar; Alveolata; Apicomplexa; Aconoidasida; Piroplasmida; Theileriidae; Theileria
GlycosylTransferases (GT) in 6 proteins; Carbohydrate-Binding Modules (CBM) in 2 proteins

GT1
  MACK_001352 (Skiv2l2) [UKK01998.1]
  MACK_003558 [UVC49936.1]
GT2
  MACK_001093 (Dpm1) [UKK01740.2]
GT4
  MACK_003020 [UKK02922.2]
GTnc
  MACK_000211 [UKK00141.2]
CBM48
  MACK_000309 (Oskbeta1) [UKK00239.1]
CBMnc+GT20
  MACK_000528 (Tps1) [UKK00455.1]